# Glycerophospholipid metabolism - Herbaspirillum sp. meg3
KEGG pathway hee00564
Organism: Herbaspirillum sp. meg3 (Prokaryotes > Bacteria > Betaproteobacteria > Herbaspirillum)
The steps and any description are KEGG's general ones. This genome's genes are matched to them by orthology.
Class: Metabolism > Lipid metabolism

[Phosphatidylethanolamine (PE) biosynthesis, PA => PS => PE (module M00093, complete in this genome)]
(1) Phosphatidate => CDP-diacylglycerol. CTP + Phosphatidate <=> Diphosphate + CDP-diacylglycerol (R01799, EC 2.7.7.41). Catalysed by phosphatidate cytidylyltransferase: hmeg3_09960.
(2) CDP-diacylglycerol => Phosphatidylserine. CDP-diacylglycerol + L-Serine <=> CMP + Phosphatidylserine (R01800, EC 2.7.8.8). Catalysed by CDP-diacylglycerol---serine O-phosphatidyltransferase: pssA (hmeg3_13935).
(3) Phosphatidylserine => Phosphatidylethanolamine. Phosphatidylserine <=> Phosphatidylethanolamine + CO2 (R02055, EC 4.1.1.65). Catalysed by phosphatidylserine decarboxylase: hmeg3_13940.

[Further reactions]
sn-Glycero-3-phosphocholine => sn-Glycerol 3-phosphate + Choline. sn-Glycero-3-phosphocholine + H2O <=> Choline + sn-Glycerol 3-phosphate (R01030, EC 3.1.4.46). Catalysed by glycerophosphoryl diester phosphodiesterase: hmeg3_05530.
sn-Glycerol 3-phosphate <=> Glycerone phosphate. sn-Glycerol 3-phosphate + NAD+ <=> Glycerone phosphate + NADH + H+ (R00842, EC 1.1.1.94). Catalysed by glycerol-3-phosphate dehydrogenase (NAD(P)+): hmeg3_22605.
1-Acyl-sn-glycerol 3-phosphate => Phosphatidate. Phosphatidate + CoA <=> 1-Acyl-sn-glycerol 3-phosphate + Acyl-CoA (R02241, EC 2.3.1.51). Catalysed by 1-acyl-sn-glycerol-3-phosphate acyltransferase: hmeg3_19865, hmeg3_21370.
sn-Glycerol 3-phosphate <=> Glycerone phosphate. sn-Glycerol 3-phosphate + NADP+ <=> Glycerone phosphate + NADPH + H+ (R00844, EC 1.1.1.94). Catalysed by glycerol-3-phosphate dehydrogenase (NAD(P)+): hmeg3_22605.
sn-Glycerol 3-phosphate <=> Glycerone phosphate. sn-Glycerol 3-phosphate + FAD <=> Glycerone phosphate + FADH2 (R00848, EC 1.1.5.3). Catalysed by glycerol-3-phosphate dehydrogenase: hmeg3_15200.
sn-Glycerol 3-phosphate => 1-Acyl-sn-glycerol 3-phosphate. Acyl phosphate + sn-Glycerol 3-phosphate <=> 1-Acyl-sn-glycerol 3-phosphate + Orthophosphate (R12241, EC 2.3.1.275). Catalysed by acyl phosphate:glycerol-3-phosphate acyltransferase: hmeg3_19675.
Ethanolamine <=> Acetaldehyde. Ethanolamine <=> Acetaldehyde + Ammonia (R00749, EC 4.3.1.7). Catalysed by ethanolamine ammonia-lyase large subunit: hmeg3_11400; ethanolamine ammonia-lyase small subunit: hmeg3_11405.
sn-Glycero-3-phosphoethanolamine => Ethanolamine + sn-Glycerol 3-phosphate. sn-Glycero-3-phosphoethanolamine + H2O <=> Ethanolamine + sn-Glycerol 3-phosphate (R01470, EC 3.1.4.46). Catalysed by glycerophosphoryl diester phosphodiesterase: hmeg3_05530.
CDP-diacylglycerol => Phosphatidate. CDP-diacylglycerol + H2O <=> CMP + Phosphatidate (R01797, EC 3.6.1.26). Catalysed by CDP-diacylglycerol pyrophosphatase: hmeg3_22290.
CDP-diacylglycerol => Phosphatidylglycerophosphate. CDP-diacylglycerol + sn-Glycerol 3-phosphate <=> CMP + Phosphatidylglycerophosphate (R01801, EC 2.7.8.5). Catalysed by CDP-diacylglycerol---glycerol-3-phosphate 3-phosphatidyltransferase: pgsA (hmeg3_16640).
Phosphatidylglycerophosphate => Phosphatidylglycerol. Phosphatidylglycerophosphate + H2O <=> Phosphatidylglycerol + Orthophosphate (R02029, EC 3.1.3.27). Catalysed by phosphatidylglycerophosphatase A: hmeg3_07190.
Phosphatidylglycerol => Cardiolipin. 2 Phosphatidylglycerol <=> Cardiolipin + Glycerol (R07390, EC 2.7.8.-). Catalysed by cardiolipin synthase A/B: cls (hmeg3_18580), hmeg3_22380.

[Modules complete in this genome]
Phosphatidylethanolamine (PE) biosynthesis, PA => PS => PE (M00093)
